Serotonin biosynthesis in Tyrannus savana

Class: Aromatic compound metabolism. Proteins placed by automatic annotation (unreviewed entries).

Sub-pathway: serotonin from L-tryptophan
Step 1 of 2: tryptophan 5-monooxygenase (EC 1.14.16.4). Genes: Tph2 (TYRSAV_R05289, A0A7L0X064), Tph1 (TYRSAV_R13634, A0A7L0XLZ9)
  (6R)-L-erythro-5,6,7,8-tetrahydrobiopterin + L-tryptophan + O2 = 5-hydroxy-L-tryptophan + (4aS,6R)-4a-hydroxy-L-erythro-5,6,7,8-tetrahydrobiopterin [RHEA:16709]
